# Glycolysis / Gluconeogenesis - Gordonia amicalis
KEGG pathway gami00010
Organism: Gordonia amicalis (Prokaryotes > Bacteria > Actinomycetota > Gordonia)
Projected from a reference pathway through KEGG orthologs, so not all of it need apply to this organism.
Class: Metabolism > Carbohydrate metabolism

Glycolysis (Embden-Meyerhof pathway), glucose => pyruvate (module M00001, complete in this genome)
1) alpha-D-Glucose => alpha-D-Glucose 6-phosphate. ATP + alpha-D-Glucose <=> ADP + alpha-D-Glucose 6-phosphate (R01786, EC 2.7.1.2). Catalysed by glucokinase: IHQ52_18490. Alternatively: Polyphosphate + alpha-D-Glucose <=> Polyphosphate + alpha-D-Glucose 6-phosphate (R02189, EC 2.7.1.63). Catalysed by polyphosphate glucokinase: IHQ52_16720.
2) alpha-D-Glucose 6-phosphate <=> D-Fructose 6-phosphate (R13199, EC 5.3.1.9). Catalysed by glucose-6-phosphate isomerase: pgi (IHQ52_09540).
3) D-Fructose 6-phosphate => D-Fructose 1,6-bisphosphate. ATP + D-Fructose 6-phosphate <=> ADP + D-Fructose 1,6-bisphosphate (R00756, EC 2.7.1.11). Catalysed by 6-phosphofructokinase 2: IHQ52_08580; ATP-dependent phosphofructokinase / diphosphate-dependent phosphofructokinase: IHQ52_19660.
4) D-Fructose 1,6-bisphosphate <=> Glycerone phosphate + D-Glyceraldehyde 3-phosphate (R01068, EC 4.1.2.13). Catalysed by fructose-bisphosphate aldolase, class II: fbaA (IHQ52_23360).
5) Glycerone phosphate <=> D-Glyceraldehyde 3-phosphate. D-Glyceraldehyde 3-phosphate <=> Glycerone phosphate (R01015, EC 5.3.1.1). Catalysed by triosephosphate isomerase (TIM): tpiA (IHQ52_15990).
6) D-Glyceraldehyde 3-phosphate <=> 3-Phospho-D-glyceroyl phosphate. D-Glyceraldehyde 3-phosphate + Orthophosphate + NAD+ <=> 3-Phospho-D-glyceroyl phosphate + NADH + H+ (R01061, EC 1.2.1.12). Catalysed by glyceraldehyde 3-phosphate dehydrogenase (phosphorylating): gap (IHQ52_16000).
7) 3-Phospho-D-glyceroyl phosphate <=> 3-Phospho-D-glycerate. ATP + 3-Phospho-D-glycerate <=> ADP + 3-Phospho-D-glyceroyl phosphate (R01512, EC 2.7.2.3). Catalysed by phosphoglycerate kinase: IHQ52_15995.
8) 3-Phospho-D-glycerate <=> 2-Phospho-D-glycerate. 2-Phospho-D-glycerate <=> 3-Phospho-D-glycerate (R01518, EC 5.4.2.11). Catalysed by 2,3-bisphosphoglycerate-dependent phosphoglycerate mutase: IHQ52_07305.
9) 2-Phospho-D-glycerate <=> Phosphoenolpyruvate. 2-Phospho-D-glycerate <=> Phosphoenolpyruvate + H2O (R00658, EC 4.2.1.11). Catalysed by enolase 1/2/3: eno (IHQ52_10610).
10) Phosphoenolpyruvate => Pyruvate. ATP + Pyruvate <=> ADP + Phosphoenolpyruvate (R00200, EC 2.7.1.40). Catalysed by pyruvate kinase: pyk (IHQ52_12760), IHQ52_19095.

Gluconeogenesis, oxaloacetate => fructose-6P (module M00003, complete in this genome)
1) Oxaloacetate => Phosphoenolpyruvate. GTP + Oxaloacetate <=> GDP + Phosphoenolpyruvate + CO2 (R00431, EC 4.1.1.32). Catalysed by phosphoenolpyruvate carboxykinase (GTP): IHQ52_01665. Alternatively: ITP + Oxaloacetate <=> IDP + Phosphoenolpyruvate + CO2 (R00726, EC 4.1.1.32). Catalysed by phosphoenolpyruvate carboxykinase (GTP): IHQ52_01665.
2) Phosphoenolpyruvate <=> 2-Phospho-D-glycerate. Reaction R00658 (eno), as in step 9 of module M00001.
3) 2-Phospho-D-glycerate <=> 3-Phospho-D-glycerate. Reaction R01518 (IHQ52_07305), as in step 8 of module M00001.
4) 3-Phospho-D-glycerate <=> 3-Phospho-D-glyceroyl phosphate. Reaction R01512 (IHQ52_15995), as in step 7 of module M00001.
5) 3-Phospho-D-glyceroyl phosphate <=> D-Glyceraldehyde 3-phosphate. Reaction R01061 (gap), as in step 6 of module M00001.
6) D-Glyceraldehyde 3-phosphate <=> Glycerone phosphate. Reaction R01015 (tpiA), as in step 5 of module M00001.
7) Glycerone phosphate + D-Glyceraldehyde 3-phosphate <=> D-Fructose 1,6-bisphosphate. Reaction R01068 (fbaA), as in step 4 of module M00001.
8) D-Fructose 1,6-bisphosphate => D-Fructose 6-phosphate. D-Fructose 1,6-bisphosphate + H2O <=> D-Fructose 6-phosphate + Orthophosphate (R00762, EC 3.1.3.11). Catalysed by fructose-1,6-bisphosphatase II: glpX (IHQ52_11080).

Pyruvate oxidation, pyruvate => acetyl-CoA (module M00307, complete in this genome)
1) Pyruvate + Thiamin diphosphate => 2-(alpha-Hydroxyethyl)thiamine diphosphate. Pyruvate + Thiamin diphosphate <=> 2-(alpha-Hydroxyethyl)thiamine diphosphate + CO2 (R00014, EC 1.2.4.1). Catalysed by pyruvate dehydrogenase E1 component subunit alpha: pdhA (IHQ52_14415); pyruvate dehydrogenase E1 component subunit beta: IHQ52_14420; pyruvate dehydrogenase E1 component: IHQ52_07380, aceE (IHQ52_18835).
2) 2-(alpha-Hydroxyethyl)thiamine diphosphate + Enzyme N6-(lipoyl)lysine <=> [Dihydrolipoyllysine-residue acetyltransferase] S-acetyldihydrolipoyllysine + Thiamin diphosphate (R03270, EC 1.2.4.1). Catalysed by pyruvate dehydrogenase E1 component subunit alpha: pdhA; pyruvate dehydrogenase E1 component subunit beta: IHQ52_14420; pyruvate dehydrogenase E1 component: IHQ52_07380, aceE.
3) [Dihydrolipoyllysine-residue acetyltransferase] S-acetyldihydrolipoyllysine <=> Acetyl-CoA + Enzyme N6-(dihydrolipoyl)lysine. Acetyl-CoA + Enzyme N6-(dihydrolipoyl)lysine <=> CoA + [Dihydrolipoyllysine-residue acetyltransferase] S-acetyldihydrolipoyllysine (R02569, EC 2.3.1.12). Catalysed by pyruvate dehydrogenase E2 component (dihydrolipoyllysine-residue acetyltransferase): IHQ52_14425, sucB (IHQ52_18655).
Alternative to steps 1-3: Pyruvate => Acetyl-CoA. Pyruvate + CoA + NAD+ <=> Acetyl-CoA + CO2 + NADH + H+ (R00209, EC 1.2.1.104). Catalysed by pyruvate dehydrogenase E1 component subunit alpha: pdhA; pyruvate dehydrogenase E1 component subunit beta: IHQ52_14420; pyruvate dehydrogenase E1 component: IHQ52_07380, aceE; dihydrolipoyl dehydrogenase: lpdA (IHQ52_06070); pyruvate dehydrogenase E2 component (dihydrolipoyllysine-residue acetyltransferase): IHQ52_14425, sucB.
4) Enzyme N6-(dihydrolipoyl)lysine <=> Enzyme N6-(lipoyl)lysine. Enzyme N6-(dihydrolipoyl)lysine + NAD+ <=> Enzyme N6-(lipoyl)lysine + NADH + H+ (R07618, EC 1.8.1.4). Catalysed by dihydrolipoyl dehydrogenase: lpdA.

Further reactions
beta-D-Glucose => beta-D-Glucose 6-phosphate. ATP + beta-D-Glucose <=> ADP + beta-D-Glucose 6-phosphate (R01600, EC 2.7.1.2). Catalysed by glucokinase: IHQ52_18490.
beta-D-Glucose => beta-D-Glucose 6-phosphate. Polyphosphate + beta-D-Glucose <=> Polyphosphate + beta-D-Glucose 6-phosphate (R02187, EC 2.7.1.63). Catalysed by polyphosphate glucokinase: IHQ52_16720.
alpha-D-Glucose 6-phosphate <=> beta-D-Glucose 6-phosphate (R02739, EC 5.3.1.9). Catalysed by glucose-6-phosphate isomerase: pgi.
alpha-D-Glucose 6-phosphate <=> beta-D-Fructose 6-phosphate (R02740, EC 5.3.1.9). Catalysed by glucose-6-phosphate isomerase: pgi.
D-Fructose 6-phosphate <=> D-Fructose 1,6-bisphosphate. Diphosphate + D-Fructose 6-phosphate <=> Orthophosphate + D-Fructose 1,6-bisphosphate (R00764, EC 2.7.1.90). Catalysed by ATP-dependent phosphofructokinase / diphosphate-dependent phosphofructokinase: IHQ52_19660.
Pyruvate <=> Phosphoenolpyruvate. ATP + Pyruvate + H2O <=> AMP + Phosphoenolpyruvate + Orthophosphate (R00199, EC 2.7.9.2). Catalysed by pyruvate, water dikinase: ppsA (IHQ52_08570).
Pyruvate <=> Phosphoenolpyruvate. ATP + Pyruvate + Orthophosphate <=> AMP + Phosphoenolpyruvate + Diphosphate (R00206, EC 2.7.9.1). Catalysed by pyruvate, orthophosphate dikinase: IHQ52_00745, IHQ52_14940.
Acetate => Acetyl-CoA. ATP + Acetate + CoA <=> AMP + Diphosphate + Acetyl-CoA (R00235, EC 6.2.1.1). Catalysed by acetyl-CoA synthetase: acs (IHQ52_02195), IHQ52_03810, acsA (IHQ52_14410).
Acetaldehyde <=> Acetate. Acetaldehyde + NAD+ + H2O <=> Acetate + NADH + H+ (R00710, EC 1.2.1.3). Catalysed by aldehyde dehydrogenase (NAD+): IHQ52_00385, IHQ52_00735, IHQ52_07100, IHQ52_07810, IHQ52_10780, IHQ52_14935, IHQ52_22340.
(S)-Lactate <=> Pyruvate. (S)-Lactate + NAD+ <=> Pyruvate + NADH + H+ (R00703, EC 1.1.1.27). Catalysed by L-lactate dehydrogenase: IHQ52_08325.
Ethanol <=> Acetaldehyde. Ethanol + NADP+ <=> Acetaldehyde + NADPH + H+ (R00746, EC 1.1.1.2). Catalysed by alcohol dehydrogenase (NADP+): IHQ52_05235.
Ethanol <=> Acetaldehyde. Ethanol + NAD+ <=> Acetaldehyde + NADH + H+ (R00754, EC 1.1.1.1). Catalysed by S-(hydroxymethyl)glutathione dehydrogenase / alcohol dehydrogenase: IHQ52_18875; acetaldehyde dehydrogenase / alcohol dehydrogenase: adhE (IHQ52_16425); alcohol dehydrogenase, propanol-preferring: IHQ52_14565, IHQ52_21040.
D-Glucose 1-phosphate <=> alpha-D-Glucose 6-phosphate (R00959, EC 5.4.2.2). Catalysed by phosphoglucomutase: pgm (IHQ52_20650).

Modules complete in this genome
Glycolysis, core module involving three-carbon compounds (M00002)
Gluconeogenesis, oxaloacetate => fructose-6P (M00003)
Glycolysis (Embden-Meyerhof pathway), glucose => pyruvate (M00001)
Pyruvate oxidation, pyruvate => acetyl-CoA (M00307)
